Organism: Secale cereale

Inferred computationally, by protein orthology, from the curated rice pathway; names of forms and residue numbers follow that pathway's proteins.

Steps in order:

(1) Proline dehydrogenase
Reaction: FAD + L-Pro → FADH2 + 1PYR-5COOH
Compartment: mitochondrial matrix
Enzyme or catalyst: SECCE1Rv1G0031730, proline dehydrogenase activity (EC 1.5.5.2)
Where:
  L-Pro = L-proline zwitterion
  1PYR-5COOH = (S)-1-pyrroline-5-carboxylate
Leads to: step 2

(2) 1-pyrroline-5-carboxylate dehydrogenase
Reaction: H2O + 1PYR-5COOH [mitochondrial matrix] + NAD+ [mitochondrial matrix] → NADH [mitochondrial matrix] + L-Glu [mitochondrial matrix]
Enzyme or catalyst: Aldehyde dehydrogenase [mitochondrial matrix], L-glutamate gamma-semialdehyde dehydrogenase (NAD+) activity (EC 1.2.1.88)
Where:
  L-Glu = L-glutamate(1-)
  Aldehyde dehydrogenase = any of SECCE5Rv1G0327630, SECCE4Rv1G0248870, Homologues of Aldehyde dehydrogenase, SECCE6Rv1G0386980
  Homologues of Aldehyde dehydrogenase = any of SECCEUnv1G0533900, SECCE6Rv1G0407030

Genes (6): SECCE1Rv1G0031730, SECCE4Rv1G0248870, SECCE5Rv1G0327630, SECCE6Rv1G0386980, SECCE6Rv1G0407030, SECCEUnv1G0533900

Pathway: Proline degradation
Plant Reactome R-SCR-1119337; GO: L-proline catabolic process (GO:0006562)

Parent pathway: Amino acid catabolism